Organism: Daucus carota
Source: MapMan bin assignment (PLAZA 5.0)

Genes assigned to this bin (2):
- DCAR_021018
- DCAR_019593

MapMan bin: Chromatin organisation > DNA methylation > ROS1-mediated DNA demethylation > ROS1-recruitment complex > component IDM1
Identifier: 12.5.3.2.2
Parent bin: Chromatin organisation > DNA methylation > ROS1-mediated DNA demethylation > ROS1-recruitment complex
